Peptidoglycan biosynthesis in Streptomyces populi

Class: Cell wall biogenesis. Proteins placed by automatic annotation (unreviewed entries).

Member: D-alanine--D-alanine ligase (EC 6.3.2.4). Genes: ddl (CW362_07290, A0A2I0SUG8)
  2 D-alanine + ATP = D-alanyl-D-alanine + ADP + phosphate + H(+) [RHEA:11224]
Member: UDP-N-acetylmuramate dehydrogenase (EC 1.3.1.98). Genes: murB (CW362_10640, A0A2I0SSS7)
  UDP-N-acetyl-alpha-D-muramate + NADP(+) = UDP-N-acetyl-3-O-(1-carboxyvinyl)-alpha-D-glucosamine + NADPH + H(+) [RHEA:12248]
Member: UDP-N-acetylmuramoyl-L-alanine--D-glutamate ligase (EC 6.3.2.9). Genes: murD (CW362_26915, A0A2I0SJ54)
  UDP-N-acetyl-alpha-D-muramoyl-L-alanine + D-glutamate + ATP = UDP-N-acetyl-alpha-D-muramoyl-L-alanyl-D-glutamate + ADP + phosphate + H(+) [RHEA:16429]
Member: UDP-N-acetylglucosamine 1-carboxyvinyltransferase (EC 2.5.1.7). Genes: murA (CW362_42540, A0A2I0SAX5)
  phosphoenolpyruvate + UDP-N-acetyl-alpha-D-glucosamine = UDP-N-acetyl-3-O-(1-carboxyvinyl)-alpha-D-glucosamine + phosphate [RHEA:18681]
Member: UDP-N-acetylmuramate--L-alanine ligase (EC 6.3.2.8). Genes: murC (CW362_40010, A0A2I0SC62)
  UDP-N-acetyl-alpha-D-muramate + L-alanine + ATP = UDP-N-acetyl-alpha-D-muramoyl-L-alanine + ADP + phosphate + H(+) [RHEA:23372]
Member: UDP-N-acetylmuramoyl-L-alanyl-D-glutamate--2,6-diaminopimelate ligase (EC 6.3.2.13). Genes: murE (CW362_26900, A0A2I0SJ42)
  UDP-N-acetyl-alpha-D-muramoyl-L-alanyl-D-glutamate + meso-2,6-diaminopimelate + ATP = UDP-N-acetyl-alpha-D-muramoyl-L-alanyl-gamma-D-glutamyl-meso-2,6-diaminopimelate + ADP + phosphate + H(+) [RHEA:23676]
Member: UDP-N-acetylmuramoyl-tripeptide--D-alanyl-D-alanine ligase (EC 6.3.2.10). Genes: murF (CW362_26905, A0A2I0SJ57)
  D-alanyl-D-alanine + UDP-N-acetyl-alpha-D-muramoyl-L-alanyl-gamma-D-glutamyl-meso-2,6-diaminopimelate + ATP = UDP-N-acetyl-alpha-D-muramoyl-L-alanyl-gamma-D-glutamyl-meso-2,6-diaminopimeloyl-D-alanyl-D-alanine + ADP + phosphate + H(+) [RHEA:28374]
Member: phospho-N-acetylmuramoyl-pentapeptide-transferase (EC 2.7.8.13). Genes: mraY (CW362_26910, A0A2I0SJ61)
  UDP-N-acetyl-alpha-D-muramoyl-L-alanyl-gamma-D-glutamyl-meso-2,6-diaminopimeloyl-D-alanyl-D-alanine + di-trans,octa-cis-undecaprenyl phosphate = di-trans,octa-cis-undecaprenyl diphospho-N-acetyl-alpha-D-muramoyl-L-alanyl-D-glutamyl-meso-2,6-diaminopimeloyl-D-alanyl-D-alanine + UMP [RHEA:28386]
Member: undecaprenyldiphospho-muramoylpentapeptide beta-N-acetylglucosaminyltransferase (EC 2.4.1.227). Genes: murG (CW362_26925, A0A2I0SJ64)
  di-trans,octa-cis-undecaprenyl diphospho-N-acetyl-alpha-D-muramoyl-L-alanyl-D-glutamyl-meso-2,6-diaminopimeloyl-D-alanyl-D-alanine + UDP-N-acetyl-alpha-D-glucosamine = di-trans,octa-cis-undecaprenyl diphospho-[N-acetyl-alpha-D-glucosaminyl-(1->4)]-N-acetyl-alpha-D-muramoyl-L-alanyl-D-glutamyl-meso-2,6-diaminopimeloyl-D-alanyl-D-alanine + UDP + H(+) [RHEA:31227]
Member: lipid II isoglutaminyl synthase (glutamine-hydrolyzing) (EC 6.3.5.13); glutaminase (EC 3.5.1.2). Genes: gatD (CW362_18635, A0A2I0SNL2)
  beta-D-GlcNAc-(1->4)-Mur2Ac(oyl-L-Ala-gamma-D-Glu-L-Lys-D-Ala-D-Ala)-di-trans,octa-cis-undecaprenyl diphosphate + L-glutamine + ATP + H2O = beta-D-GlcNAc-(1->4)-Mur2Ac(oyl-L-Ala-D-isoglutaminyl-L-Lys-D-Ala-D-Ala)-di-trans,octa-cis-undecaprenyl diphosphate + L-glutamate + ADP + phosphate + H(+) [RHEA:57928]
  L-glutamine + H2O = L-glutamate + NH4(+) [RHEA:15889]
Member: lipid II isoglutaminyl synthase (glutamine-hydrolyzing) (EC 6.3.5.13). Genes: murT (CW362_18640, A0A2I0SNL9)
  beta-D-GlcNAc-(1->4)-Mur2Ac(oyl-L-Ala-gamma-D-Glu-L-Lys-D-Ala-D-Ala)-di-trans,octa-cis-undecaprenyl diphosphate + L-glutamine + ATP + H2O = beta-D-GlcNAc-(1->4)-Mur2Ac(oyl-L-Ala-D-isoglutaminyl-L-Lys-D-Ala-D-Ala)-di-trans,octa-cis-undecaprenyl diphosphate + L-glutamate + ADP + phosphate + H(+) [RHEA:57928]
  beta-D-GlcNAc-(1->4)-Mur2Ac(oyl-L-Ala-gamma-D-O-P-Glu-L-Lys-D-Ala-D-Ala)-di-trans,octa-cis-undecaprenyl diphosphate + NH4(+) = beta-D-GlcNAc-(1->4)-Mur2Ac(oyl-L-Ala-D-isoglutaminyl-L-Lys-D-Ala-D-Ala)-di-trans,octa-cis-undecaprenyl diphosphate + phosphate + H(+) [RHEA:57932]
  beta-D-GlcNAc-(1->4)-Mur2Ac(oyl-L-Ala-gamma-D-Glu-L-Lys-D-Ala-D-Ala)-di-trans,octa-cis-undecaprenyl diphosphate + ATP = beta-D-GlcNAc-(1->4)-Mur2Ac(oyl-L-Ala-gamma-D-O-P-Glu-L-Lys-D-Ala-D-Ala)-di-trans,octa-cis-undecaprenyl diphosphate + ADP [RHEA:59488]
Other members. Genes: CW362_39910 (A0A2I0SC97), CW362_39845 (A0A2I0SCD0), CW362_32485 (A0A2I0SG53), CW362_32490 (A0A2I0SG55), CW362_29025 (A0A2I0SHY8), CW362_26570 (A0A2I0SJ83), CW362_16230 (A0A2I0SQ20), CW362_15960 (A0A2I0SQ71), CW362_15970 (A0A2I0SQ85), CW362_11285 (A0A2I0SSI1), CW362_11045 (A0A2I0ST07), CW362_01445 (A0A2I0SXM3)
